Pyridoxal 5'-phosphate salvage in Pontivivens marinum

Class: Cofactor metabolism. Proteins placed by automatic annotation (unreviewed entries).

Sub-pathway: pyridoxal 5'-phosphate from pyridoxine 5'-phosphate
Step 1 of 1: pyridoxal 5'-phosphate synthase (EC 1.4.3.5). Genes: pdxH (SAMN06273572_101187, A0A2C9CM13)
  pyridoxine 5'-phosphate + O2 = pyridoxal 5'-phosphate + H2O2 [RHEA:15149]
  pyridoxamine 5'-phosphate + O2 + H2O = pyridoxal 5'-phosphate + H2O2 + NH4(+) [RHEA:15817]
